Pathway: Pantothenate and CoA biosynthesis - Marivirga tractuosa
KEGG pathway mtt00770
Organism: Marivirga tractuosa (Prokaryotes > Bacteria > Bacteroidota > Marivirga)
Genes are placed on KEGG's reference pathway by orthology. The organism may not use every step.
Class: Metabolism > Metabolism of cofactors and vitamins

[Pantothenate biosynthesis, valine/L-aspartate => pantothenate (module M00119, complete in this genome)]
1. L-Valine <=> 3-Methyl-2-oxobutanoic acid. L-Valine + 2-Oxoglutarate <=> 3-Methyl-2-oxobutanoic acid + L-Glutamate (R01214, EC 2.6.1.42). Catalysed by branched-chain amino acid aminotransferase: Ftrac_0939, Ftrac_1030, Ftrac_1640.
2. 3-Methyl-2-oxobutanoic acid => 2-Dehydropantoate. 5,10-Methylenetetrahydrofolate + 3-Methyl-2-oxobutanoic acid + H2O <=> Tetrahydrofolate + 2-Dehydropantoate (R01226, EC 2.1.2.11). Catalysed by 3-methyl-2-oxobutanoate hydroxymethyltransferase: Ftrac_3555.
3. 2-Dehydropantoate <=> (R)-Pantoate. (R)-Pantoate + NADP+ <=> 2-Dehydropantoate + NADPH + H+ (R02472, EC 1.1.1.169). Catalysed by 2-dehydropantoate 2-reductase: Ftrac_2458.
4. New starting compound: L-Aspartate => beta-Alanine. L-Aspartate <=> beta-Alanine + CO2 (R00489, EC 4.1.1.11). Catalysed by aspartate 1-decarboxylase: Ftrac_2049; tyrosine decarboxylase / aspartate 1-decarboxylase: Ftrac_2647.
5. (R)-Pantoate + beta-Alanine => Pantothenate. ATP + (R)-Pantoate + beta-Alanine <=> AMP + Diphosphate + Pantothenate (R02473, EC 6.3.2.1). Catalysed by pantoate--beta-alanine ligase: Ftrac_2050.

[Coenzyme A biosynthesis, pantothenate => CoA (module M00120, partly present)]
1. Pantothenate => D-4'-Phosphopantothenate. ATP + Pantothenate <=> ADP + D-4'-Phosphopantothenate (R03018, EC 2.7.1.33). Catalysed by type III pantothenate kinase: Ftrac_2011.
2. D-4'-Phosphopantothenate => (R)-4'-Phosphopantothenoyl-L-cysteine. Reaction R04230 or R04231. No gene is listed for this step.
3. (R)-4'-Phosphopantothenoyl-L-cysteine => Pantetheine 4'-phosphate. Reaction R03269. No gene is listed for this step.
4. Pantetheine 4'-phosphate <=> Dephospho-CoA. ATP + Pantetheine 4'-phosphate <=> Diphosphate + Dephospho-CoA (R03035, EC 2.7.7.3). Catalysed by pantetheine-phosphate adenylyltransferase: Ftrac_0894.
5. Dephospho-CoA => CoA. ATP + Dephospho-CoA <=> ADP + CoA (R00130, EC 2.7.1.24). Catalysed by dephospho-CoA kinase: Ftrac_1919.

[Further reactions]
3-Aminopropanal => beta-Alanine. 3-Aminopropanal + NAD+ + H2O <=> beta-Alanine + NADH + H+ (R00904, EC 1.2.1.3). Catalysed by aldehyde dehydrogenase (NAD+): Ftrac_2230.
CoA + Apo-[acyl-carrier protein] => Acyl-carrier protein + Adenosine 3',5'-bisphosphate. CoA + Apo-[acyl-carrier protein] <=> Adenosine 3',5'-bisphosphate + Acyl-carrier protein (R01625, EC 2.7.8.-). Catalysed by 4'-phosphopantetheinyl transferase: Ftrac_0091.
Acyl-carrier protein => Pantetheine 4'-phosphate + Apo-[acyl-carrier protein]. Acyl-carrier protein + H2O <=> Pantetheine 4'-phosphate + Apo-[acyl-carrier protein] (R01623, EC 3.1.4.14). Catalysed by acyl carrier protein phosphodiesterase: Ftrac_1274.
Pyruvate => (S)-2-Acetolactate. (S)-2-Acetolactate + CO2 <=> 2 Pyruvate (R00226, EC 2.2.1.6). Catalysed by acetolactate synthase I/II/III large subunit: Ftrac_1638; acetolactate synthase I/III small subunit: Ftrac_1637.
(S)-2-Acetolactate => (R)-2,3-Dihydroxy-3-methylbutanoate. (R)-2,3-Dihydroxy-3-methylbutanoate + NADP+ <=> (S)-2-Acetolactate + NADPH + H+ (R04439, EC 1.1.1.86). Catalysed by ketol-acid reductoisomerase: Ftrac_1636.
(R)-2,3-Dihydroxy-3-methylbutanoate => 3-Methyl-2-oxobutanoic acid. (R)-2,3-Dihydroxy-3-methylbutanoate <=> 3-Methyl-2-oxobutanoic acid + H2O (R04441, EC 4.2.1.9). Catalysed by dihydroxy-acid dehydratase: Ftrac_1639.
Pantetheine => Pantetheine 4'-phosphate. ATP + Pantetheine <=> ADP + Pantetheine 4'-phosphate (R02971, EC 2.7.1.33). Catalysed by type III pantothenate kinase: Ftrac_2011.
N-((R)-Pantothenoyl)-L-cysteine => (R)-4'-Phosphopantothenoyl-L-cysteine. ATP + N-((R)-Pantothenoyl)-L-cysteine <=> ADP + (R)-4'-Phosphopantothenoyl-L-cysteine (R04391, EC 2.7.1.33). Catalysed by type III pantothenate kinase: Ftrac_2011.

[Modules complete in this genome]
Valine/isoleucine biosynthesis, pyruvate => valine / 2-oxobutanoate => isoleucine (M00019)
Pantothenate biosynthesis, valine/L-aspartate => pantothenate (M00119)
